One subsystem of EMBL GEMs Alkalispirochaeta odontotermitis JC202, a genome-scale metabolic model of Alkalispirochaeta odontotermitis JC202: 17 reactions and 19 genes.
The model file names no subsystems; reactions are grouped by the subsystem or pathway that their identifiers have in BiGG, VMH, KEGG or MetaCyc, so a group may be only a fragment of its pathway.

1. 3-hydroxyisobutyryl-CoA hydrolase, EC 3.1.2.4
   H2O + (S)-3-Hydroxyisobutyryl-CoA → CoA + H+ + 3-Hydroxy-2-methylpropanoate  (cytosol)
   Genes: WP_081949743.1

2. Acetolactate synthase, EC 2.2.1.6
   H+ + 2 Pyruvate → (S)-2-Acetolactate + CO2  (cytosol)
   Genes: (WP_037560761.1 and WP_037561858.1) or (WP_037560761.1 and WP_037563663.1) or (WP_037560761.1 and WP_081949958.1) or (WP_037560982.1 and WP_037560983.1) or (WP_037560983.1 and WP_037561858.1) or (WP_037560983.1 and WP_037563663.1) or (WP_037561857.1 and WP_037561858.1) or (WP_037561857.1 and WP_037563663.1) or (WP_037561857.1 and WP_081949958.1)

3. Ketol-acid reductoisomerase (2,3-dihydroxy-3-methylbutanoate), EC 1.1.1.86
   (R)-2,3-Dihydroxy-3-methylbutanoate + NADP+ ⇌ (S)-2-Acetolactate + H+ + NADPH  (cytosol)
   Genes: WP_037563563.1

4. Acyl CoA dehydrogenase  isobutyryl CoA, EC 1.3.99.2
   O2 + 2 Isobutyryl-CoA → 2 H2O + 2 2-Methylprop-2-enoyl-CoA  (cytosol)
   Genes: WP_037560847.1

5. Dihydroxy-acid dehydratase (2,3-dihydroxy-3-methylbutanoate), EC 4.2.1.9
   (R)-2,3-Dihydroxy-3-methylbutanoate → 3-Methyl-2-oxobutanoate + H2O  (cytosol)
   Genes: WP_037564040.1 or WP_081950082.1

6. 2-isopropylmalate synthase, EC 2.3.3.13
   3-Methyl-2-oxobutanoate + Acetyl-CoA + H2O → 3-Carboxy-3-hydroxy-4-methylpentanoate + CoA + H+  (cytosol)
   Genes: WP_037563164.1

7. 2-isopropylmalate hydratase, EC 4.2.1.33
   2-Isopropylmaleate + H2O ⇌ 3-Carboxy-3-hydroxy-4-methylpentanoate  (cytosol)
   Genes: WP_037560981.1 or (WP_037560658.1 and WP_052079703.1) or (WP_037560980.1 and WP_037560981.1)

8. Valine transaminase, EC 2.6.1.6
   2-Oxoglutarate + L-Valine ⇌ 3-Methyl-2-oxobutanoate + L-Glutamate  (cytosol)
   Genes: WP_081950146.1

9. Isoleucine transaminase, EC 2.6.1.42
   2-Oxoglutarate + L-Isoleucine ⇌ (S)-3-Methyl-2-oxopentanoate + L-Glutamate  (cytosol)
   Genes: WP_081950146.1

10. Leucine transaminase, EC 2.6.1.67
   2-Oxoglutarate + L-Leucine ⇌ 4-Methyl-2-oxopentanoate + L-Glutamate  (cytosol)
   Genes: WP_081950146.1

11. 3-isopropylmalate dehydrogenase, EC 1.1.1.85
   3-Carboxy-2-hydroxy-4-methylpentanoate + NAD+ → 3-Carboxy-4-methyl-2-oxopentanoate + H+ + NADH  (cytosol)

12. 2-Oxo-4-methyl-3-carboxypentanoate decarboxylation, EC 1.1.1.85
   3-Carboxy-4-methyl-2-oxopentanoate + H+ → 4-Methyl-2-oxopentanoate + CO2  (cytosol)
   Genes: none (spontaneous)

13. 3-isopropylmalate dehydratase, EC 4.2.1.33
   3-Carboxy-2-hydroxy-4-methylpentanoate ⇌ 2-Isopropylmaleate + H2O  (cytosol)
   Genes: WP_037560981.1 or (WP_037560658.1 and WP_052079703.1) or (WP_037560980.1 and WP_037560981.1)

14. L-threonine deaminase, EC 4.3.1.19
   L-Threonine → 2-Oxobutanoate + Ammonium  (cytosol)
   Genes: WP_081950148.1

15. 2-aceto-2-hydroxybutanoate synthase, EC 2.2.1.6
   2-Oxobutanoate + H+ + Pyruvate → (S)-2-Aceto-2-hydroxybutanoate + CO2  (cytosol)
   Genes: (WP_037560761.1 and WP_037561858.1) or (WP_037560761.1 and WP_037563663.1) or (WP_037560761.1 and WP_081949958.1) or (WP_037560982.1 and WP_037560983.1) or (WP_037560983.1 and WP_037561858.1) or (WP_037560983.1 and WP_037563663.1) or (WP_037561857.1 and WP_037561858.1) or (WP_037561857.1 and WP_037563663.1) or (WP_037561857.1 and WP_081949958.1)

16. Ketol-acid reductoisomerase (2-Acetolactate), EC 1.1.1.86
   (S)-2-Aceto-2-hydroxybutanoate + H+ + NADPH ⇌ (R)-2,3-Dihydroxy-3-methylpentanoate + NADP+  (cytosol)
   Genes: WP_037563563.1

17. Dihydroxy-acid dehydratase (2,3-dihydroxy-3-methylpentanoate), EC 4.2.1.9
   (R)-2,3-Dihydroxy-3-methylpentanoate → (S)-3-Methyl-2-oxopentanoate + H2O  (cytosol)
   Genes: WP_037564040.1 or WP_081950082.1

Genes: WP_081949743.1, WP_037560761.1, WP_037561858.1, WP_037563663.1, WP_081949958.1, WP_037560982.1, WP_037560983.1, WP_037561857.1, WP_037560847.1, WP_037564040.1, WP_081950082.1, WP_081950146.1, WP_037560981.1, WP_037560658.1, WP_052079703.1, WP_037560980.1, WP_037563164.1, WP_037563563.1, WP_081950148.1

Subsystem: Valine, leucine, and isoleucine metabolism